Teichoic acid biosynthesis - Neisseria zoodegmatis
KEGG pathway nzo00552
Organism: Neisseria zoodegmatis (Prokaryotes > Bacteria > Betaproteobacteria > Neisseria)
The steps and any description are KEGG's general ones. This genome's genes are matched to them by orthology.
Class: Metabolism > Glycan biosynthesis and metabolism

[Reactions]
- di-trans,poly-cis-Undecaprenyl diphosphate => di-trans,poly-cis-Undecaprenyl phosphate. di-trans,poly-cis-Undecaprenyl diphosphate + H2O <=> di-trans,poly-cis-Undecaprenyl phosphate + Orthophosphate (R05627, EC 3.6.1.27). Catalysed by undecaprenyl-diphosphatase: uppP (SAMEA4504057_2270).
- UDP-N-acetyl-alpha-D-glucosamine => UDP-2-acetamido-4-dehydro-2,6-dideoxyglucose. UDP-N-acetyl-alpha-D-glucosamine <=> UDP-2-acetamido-4-dehydro-2,6-dideoxyglucose + H2O (R10266, EC 4.2.1.135). Catalysed by UDP-N-acetylglucosamine 4,6-dehydratase: capD (SAMEA4504057_0096).
